# Glyoxylate and dicarboxylate metabolism - Chryseobacterium piperi
KEGG pathway cpip00630
Organism: Chryseobacterium piperi (Prokaryotes > Bacteria > Bacteroidota > Chryseobacterium)
Genes are placed on KEGG's reference pathway by orthology. The organism may not use every step.
Class: Metabolism > Carbohydrate metabolism

[Glyoxylate cycle (module M00012, complete in this genome)]
1. Acetyl-CoA + Oxaloacetate <=> Citrate. Citrate + CoA <=> Acetyl-CoA + H2O + Oxaloacetate (R00351, EC 2.3.3.1, 2.3.3.5). Catalysed by citrate synthase: gltA (CJF12_12015); 2-methylcitrate synthase: CJF12_08440.
2. Citrate <=> cis-Aconitate. Citrate <=> cis-Aconitate + H2O (R01325, EC 4.2.1.3). Catalysed by aconitate hydratase: acnA (CJF12_04005), CJF12_15610; aconitate hydratase 2 / 2-methylisocitrate dehydratase: CJF12_15615.
3. cis-Aconitate <=> Isocitrate. Isocitrate <=> cis-Aconitate + H2O (R01900, EC 4.2.1.3). Catalysed by aconitate hydratase: acnA, CJF12_15610; aconitate hydratase 2 / 2-methylisocitrate dehydratase: CJF12_15615.
4. Isocitrate => Glyoxylate. Isocitrate <=> Succinate + Glyoxylate (R00479, EC 4.1.3.1). Catalysed by isocitrate/methylisocitrate lyase: CJF12_18430.
5. Acetyl-CoA + Glyoxylate <=> (S)-Malate. (S)-Malate + CoA <=> Acetyl-CoA + H2O + Glyoxylate (R00472, EC 2.3.3.9). Catalysed by malate synthase: CJF12_18425.
6. (S)-Malate <=> Oxaloacetate. (S)-Malate + NAD+ <=> Oxaloacetate + NADH + H+ (R00342, EC 1.1.1.37). Catalysed by malate dehydrogenase: CJF12_19515.

[Propanoyl-CoA metabolism, propanoyl-CoA => succinyl-CoA (module M00741, partly present)]
1. Propanoyl-CoA => (S)-Methylmalonyl-CoA. Reaction R01859. No gene is listed for this step.
2. (S)-Methylmalonyl-CoA => (R)-Methylmalonyl-CoA. (R)-Methylmalonyl-CoA <=> (S)-Methylmalonyl-CoA (R02765, EC 5.1.99.1). Catalysed by methylmalonyl-CoA/ethylmalonyl-CoA epimerase: mce (CJF12_10680).
3. (R)-Methylmalonyl-CoA <=> Succinyl-CoA (R00833, EC 5.4.99.2). Catalysed by methylmalonyl-CoA mutase: CJF12_03150, CJF12_15340.

[Further reactions]
- Acetyl-CoA => Acetoacetyl-CoA. 2 Acetyl-CoA <=> CoA + Acetoacetyl-CoA (R00238, EC 2.3.1.9). Catalysed by acetyl-CoA C-acetyltransferase: CJF12_03215, CJF12_04085, CJF12_13260.
- (2S)-Ethylmalonyl-CoA <=> (2R)-Ethylmalonyl-CoA (R09979, EC 5.1.99.1). Catalysed by methylmalonyl-CoA/ethylmalonyl-CoA epimerase: mce.
- Hydrogen peroxide => Oxygen. 2 Hydrogen peroxide <=> Oxygen + 2 H2O (R00009, EC 1.11.1.6). Catalysed by catalase: CJF12_15690.
- Glycine => L-Serine. 5,10-Methylenetetrahydrofolate + Glycine + H2O <=> Tetrahydrofolate + L-Serine (R00945, EC 2.1.2.1). Catalysed by glycine hydroxymethyltransferase: glyA (CJF12_18945).
- Hydroxypyruvate => D-Glycerate. D-Glycerate + NAD+ <=> Hydroxypyruvate + NADH + H+ (R01388, EC 1.1.1.26). Catalysed by glyoxylate reductase: CJF12_01960.
- Glycine => Ammonia. Glycine + Tetrahydrofolate + NAD+ <=> 5,10-Methylenetetrahydrofolate + Ammonia + CO2 + NADH + H+ (R01221, EC 1.4.1.27). Catalysed by glycine cleavage system P protein (glycine dehydrogenase): gcvP (CJF12_02210); dihydrolipoyl dehydrogenase: lpdA (CJF12_01410), lpdA (CJF12_02725), lpdA (CJF12_06955); glycine cleavage system T protein (aminomethyltransferase): gcvT (CJF12_07240); glycine cleavage system H protein: gcvH (CJF12_11200).
- Glycolate <=> Glyoxylate. Glycolate + NAD+ <=> Glyoxylate + NADH + H+ (R00717, EC 1.1.1.26). Catalysed by glyoxylate reductase: CJF12_01960.
- L-Glutamate => L-Glutamine. ATP + L-Glutamate + Ammonia <=> ADP + Orthophosphate + L-Glutamine (R00253, EC 6.3.1.2). Catalysed by glutamine synthetase: CJF12_13455.
- Acetate => Acetyl-CoA. ATP + Acetate + CoA <=> AMP + Diphosphate + Acetyl-CoA (R00235, EC 6.2.1.1). Catalysed by acetyl-CoA synthetase: acs (CJF12_06800).
- 4-Hydroxy-2-oxoglutarate <=> Pyruvate + Glyoxylate (R00470, EC 4.1.3.42). Catalysed by 2-dehydro-3-deoxyphosphogluconate aldolase / (4S)-4-hydroxy-2-oxoglutarate aldolase: CJF12_04335.

[Compounds on the reference map, across all species]
Oxygen; CO2; Ammonia; Pyruvate; Acetyl-CoA; L-Glutamate; 2-Oxoglutarate; Hydrogen peroxide; Acetate; Oxaloacetate; Glycine; Succinate; Glyoxylate; Formate; L-Glutamine; L-Serine; Succinyl-CoA; Propanoyl-CoA; Glycerone phosphate; Butanoyl-CoA; (S)-Malate; Citrate; Glycolate; Hydroxypyruvate; 3-Phospho-D-glycerate; Oxalate; D-Glycerate; Glycolaldehyde; Isocitrate; Oxalyl-CoA; Acetoacetyl-CoA; cis-Aconitate; meso-Tartaric acid; 2-Phospho-D-glycerate; (S)-Methylmalonyl-CoA; Formyl-CoA; Crotonoyl-CoA; Pentanoyl-CoA; (R,R)-Tartaric acid; Dihydroxyfumarate; 2-Phosphoglycolate; 4-Hydroxy-2-oxoglutarate; 2-Hydroxy-3-oxopropanoate; D-Ribulose 1,5-bisphosphate; (R)-Methylmalonyl-CoA; Ethylene glycol; Mesaconate; 3-Ethylmalate; 3-Oxalomalate; 3-Propylmalate; Formyl phosphate; 2-Hydroxy-3-oxoadipate; 2-Hydroxy-3-oxosuccinate; trans-2,3-Epoxysuccinate; (R)-3-Hydroxybutanoyl-CoA; L-threo-3-Methylaspartate; L-Malyl-CoA; L-erythro-3-Methylmalyl-CoA; 2-Methylfumaryl-CoA; N-Formylderivatives; (2S)-Ethylmalonyl-CoA; (2S)-Methylsuccinyl-CoA; (2R)-Ethylmalonyl-CoA; D-Ribulose 1-phosphate

[Modules complete in this genome]
- Glyoxylate cycle (M00012)
- Glycine cleavage system (M00621)

[Related pathways]
- Glycolysis / Gluconeogenesis; Citrate cycle (TCA cycle); Pentose phosphate pathway; Ascorbate and aldarate metabolism; Fatty acid degradation; Purine metabolism; Alanine, aspartate and glutamate metabolism; Glycine, serine and threonine metabolism; Pyruvate metabolism; Vitamin B6 metabolism; Nitrogen metabolism
